Protein homeostasis > ubiquitin-proteasome system > ubiquitin-fold protein conjugation > Cullin-based ubiquitylation complexes > CUL4-DDB1 E3 ubiquitin ligase complexes > substrate adaptor activities
Vanilla planifolia, MapMan bin assignment (PLAZA 5.0)

Identifier: 19.2.2.8.3.4
Parent bin: Protein homeostasis > ubiquitin-proteasome system > ubiquitin-fold protein conjugation > Cullin-based ubiquitylation complexes > CUL4-DDB1 E3 ubiquitin ligase complexes
Child terms with annotated genes: Protein homeostasis > ubiquitin-proteasome system > ubiquitin-fold protein conjugation > Cullin-based ubiquitylation complexes > CUL4-DDB1 E3 ubiquitin ligase complexes > substrate adaptor activities > substrate adaptor (OZS3) (1); Protein homeostasis > ubiquitin-proteasome system > ubiquitin-fold protein conjugation > Cullin-based ubiquitylation complexes > CUL4-DDB1 E3 ubiquitin ligase complexes > substrate adaptor activities > substrate adaptor (ABD1) (3); Protein homeostasis > ubiquitin-proteasome system > ubiquitin-fold protein conjugation > Cullin-based ubiquitylation complexes > CUL4-DDB1 E3 ubiquitin ligase complexes > substrate adaptor activities > substrate adaptor (ASG2) (2); Protein homeostasis > ubiquitin-proteasome system > ubiquitin-fold protein conjugation > Cullin-based ubiquitylation complexes > CUL4-DDB1 E3 ubiquitin ligase complexes > substrate adaptor activities > COP1-SPA substrate adaptor subcomplex (3)

Protein homeostasis > ubiquitin-proteasome system > ubiquitin-fold protein conjugation > Cullin-based ubiquitylation complexes > CUL4-DDB1 E3 ubiquitin ligase complexes > substrate adaptor activities > substrate adaptor (OZS3) (1):
HPP92_025390

Protein homeostasis > ubiquitin-proteasome system > ubiquitin-fold protein conjugation > Cullin-based ubiquitylation complexes > CUL4-DDB1 E3 ubiquitin ligase complexes > substrate adaptor activities > substrate adaptor (ABD1) (3):
HPP92_003606, HPP92_014544, HPP92_022384

Protein homeostasis > ubiquitin-proteasome system > ubiquitin-fold protein conjugation > Cullin-based ubiquitylation complexes > CUL4-DDB1 E3 ubiquitin ligase complexes > substrate adaptor activities > substrate adaptor (ASG2) (2):
HPP92_009332 HPP92_009252

Protein homeostasis > ubiquitin-proteasome system > ubiquitin-fold protein conjugation > Cullin-based ubiquitylation complexes > CUL4-DDB1 E3 ubiquitin ligase complexes > substrate adaptor activities > COP1-SPA substrate adaptor subcomplex (3):
HPP92_007625, HPP92_010886, HPP92_010891
